Citric acid cycle in Eggerthella lenta DSM 15644
Subsystem of AGORA2 Eggerthella lenta DSM 15644, a genome-scale metabolic model of Eggerthella lenta DSM 15644, version 2.01. It holds 15 reactions and 100 genes.

1. aconitase (half-reaction A, Citrate hydro-lyase) (ACONTa), EC 4.2.1.3
   Citrate ⇌ cis-Aconitate + Water  (cytosol)
   Genes: (Eggerthella_lenta_DSM15644.CDS.1339 or Eggerthella_lenta_DSM15644.CDS.1339_CDS) and unknown gene
   MetaNetX MNXR443

2. aconitase (half-reaction B, Isocitrate hydro-lyase) (ACONTb), EC 4.2.1.3
   cis-Aconitate + Water ⇌ Isocitrate  (cytosol)
   Genes: unknown gene and (Eggerthella_lenta_DSM15644.CDS.1339_CDS or Eggerthella_lenta_DSM15644.CDS.1339)
   MetaNetX MNXR30609

3. isocitrate dehydrogenase NAD irreversible (ICDHxi)
   Isocitrate + Nicotinamide adenine dinucleotide → 2-Oxoglutarate + Carbon dioxide + Nicotinamide adenine dinucleotide - reduced  (cytosol)
   Genes: Eggerthella_lenta_DSM15644.CDS.1338 or Eggerthella_lenta_DSM15644.CDS.1338_CDS

4. 2-oxoglutarate synthase (rev) (OOR2r), EC 1.2.7.3
   Carbon dioxide + Reduced ferredoxin + Succinyl-CoA ⇌ 2-Oxoglutarate + Coenzyme A + Oxidized ferredoxin + proton  (cytosol)
   Genes: (Eggerthella_lenta_DSM15644.CDS.1508_CDS or Eggerthella_lenta_DSM15644.CDS.1508) or (Eggerthella_lenta_DSM15644.CDS.1510_CDS or Eggerthella_lenta_DSM15644.CDS.1510) or (Eggerthella_lenta_DSM15644.CDS.1509_CDS or Eggerthella_lenta_DSM15644.CDS.1509) or (Eggerthella_lenta_DSM15644.CDS.1507 or Eggerthella_lenta_DSM15644.CDS.1507_CDS)
   MetaNetX MNXR84838

5. Oxaloacetate synthase, reversible (OAASr), EC 2.3.3.1, 2.3.3.3, 4.1.3.7
   Citrate + Coenzyme A + proton ⇌ Acetyl-CoA + Water + Oxaloacetate  (cytosol)
   Genes: (Eggerthella_lenta_DSM15644.CDS.2296_CDS or Eggerthella_lenta_DSM15644.CDS.2296) or (Eggerthella_lenta_DSM15644.CDS.2497 or Eggerthella_lenta_DSM15644.CDS.2497_CDS)
   MetaNetX MNXR1298

6. Malate Dehydrogenase (MDH), EC 1.1.1.299, 1.1.1.37
   L-malate + Nicotinamide adenine dinucleotide ⇌ proton + Nicotinamide adenine dinucleotide - reduced + Oxaloacetate  (cytosol)
   Genes: (Eggerthella_lenta_DSM15644.CDS.2970_CDS or Eggerthella_lenta_DSM15644.CDS.2970) or (Eggerthella_lenta_DSM15644.CDS.2970 or Eggerthella_lenta_DSM15644.CDS.2970_CDS)
   Rhea 21435; KEGG R00342; MetaNetX MNXR101439

7. ITP oxaloacetate carboxy lyase adding ITP phosphoenolpyruvate forming, irreversible (OAACLi)
   ITP(3-) + Oxaloacetate → Carbon dioxide + IDP(3-) + Phosphoenolpyruvate  (cytosol)
   Genes: Eggerthella_lenta_DSM15644.CDS.388_CDS or Eggerthella_lenta_DSM15644.CDS.388

8. phosphoenolpyruvate carboxykinase (PPCK), EC 4.1.1.49
   ATP + Oxaloacetate → ADP + Carbon dioxide + Phosphoenolpyruvate  (cytosol)

9. succinate dehyrdogenase (SUCD4), EC 1.3.99.1
   Flavin adenine dinucleotide reduced + Ubiquinone-8 ⇌ Flavin adenine dinucleotide oxidized + Ubiquinol-8  (cytosol)
   Genes: (Eggerthella_lenta_DSM15644.CDS.1649 or Eggerthella_lenta_DSM15644.CDS.1649_CDS or Eggerthella_lenta_DSM15644.CDS.2278_CDS or Eggerthella_lenta_DSM15644.CDS.2278) and (Eggerthella_lenta_DSM15644.CDS.1650 or Eggerthella_lenta_DSM15644.CDS.1650_CDS)
   MetaNetX MNXR84240

10. fumarate reductase (FRD2), EC 1.3.99.1
   Fumarate + Menaquinol 8 → Menaquinone 8 + Succinate  (cytosol)
   Genes: (Eggerthella_lenta_DSM15644.CDS.2278 or Eggerthella_lenta_DSM15644.CDS.1649 or Eggerthella_lenta_DSM15644.CDS.1649_CDS or Eggerthella_lenta_DSM15644.CDS.2278_CDS) or ((Eggerthella_lenta_DSM15644.CDS.3377 or Eggerthella_lenta_DSM15644.CDS.1119 or Eggerthella_lenta_DSM15644.CDS.1142 or Eggerthella_lenta_DSM15644.CDS.1596 or Eggerthella_lenta_DSM15644.CDS.1728 or Eggerthella_lenta_DSM15644.CDS.3123 or Eggerthella_lenta_DSM15644.CDS.2025_CDS or Eggerthella_lenta_DSM15644.CDS.2318_CDS or Eggerthella_lenta_DSM15644.CDS.1952_CDS or Eggerthella_lenta_DSM15644.CDS.621 or Eggerthella_lenta_DSM15644.CDS.1222_CDS or Eggerthella_lenta_DSM15644.CDS.2318 or Eggerthella_lenta_DSM15644.CDS.2235_CDS or Eggerthella_lenta_DSM15644.CDS.1000_CDS or Eggerthella_lenta_DSM15644.CDS.999 or Eggerthella_lenta_DSM15644.CDS.1596_CDS or Eggerthella_lenta_DSM15644.CDS.3291_CDS or Eggerthella_lenta_DSM15644.CDS.2747 or Eggerthella_lenta_DSM15644.CDS.1119_CDS or Eggerthella_lenta_DSM15644.CDS.2025 or Eggerthella_lenta_DSM15644.CDS.2784 or Eggerthella_lenta_DSM15644.CDS.3377_CDS or Eggerthella_lenta_DSM15644.CDS.1200 or Eggerthella_lenta_DSM15644.CDS.1317_CDS or Eggerthella_lenta_DSM15644.CDS.1222 or Eggerthella_lenta_DSM15644.CDS.3094 or Eggerthella_lenta_DSM15644.CDS.1728_CDS or Eggerthella_lenta_DSM15644.CDS.2297 or Eggerthella_lenta_DSM15644.CDS.959_CDS or Eggerthella_lenta_DSM15644.CDS.1000 or Eggerthella_lenta_DSM15644.CDS.1631 or Eggerthella_lenta_DSM15644.CDS.1183_CDS or Eggerthella_lenta_DSM15644.CDS.2235 or Eggerthella_lenta_DSM15644.CDS.3299_CDS or Eggerthella_lenta_DSM15644.CDS.1600_CDS or Eggerthella_lenta_DSM15644.CDS.63 or Eggerthella_lenta_DSM15644.CDS.1102_CDS or Eggerthella_lenta_DSM15644.CDS.3094_CDS or Eggerthella_lenta_DSM15644.CDS.3195 or Eggerthella_lenta_DSM15644.CDS.2747_CDS or Eggerthella_lenta_DSM15644.CDS.1605_CDS or Eggerthella_lenta_DSM15644.CDS.1183 or Eggerthella_lenta_DSM15644.CDS.1634 or Eggerthella_lenta_DSM15644.CDS.2297_CDS or Eggerthella_lenta_DSM15644.CDS.2784_CDS or Eggerthella_lenta_DSM15644.CDS.621_CDS or Eggerthella_lenta_DSM15644.CDS.3195_CDS or Eggerthella_lenta_DSM15644.CDS.3299 or Eggerthella_lenta_DSM15644.CDS.1317 or Eggerthella_lenta_DSM15644.CDS.959 or Eggerthella_lenta_DSM15644.CDS.1600 or Eggerthella_lenta_DSM15644.CDS.1142_CDS or Eggerthella_lenta_DSM15644.CDS.3230 or Eggerthella_lenta_DSM15644.CDS.2628 or Eggerthella_lenta_DSM15644.CDS.2628_CDS or Eggerthella_lenta_DSM15644.CDS.3291 or Eggerthella_lenta_DSM15644.CDS.3123_CDS or Eggerthella_lenta_DSM15644.CDS.999_CDS or Eggerthella_lenta_DSM15644.CDS.1102 or Eggerthella_lenta_DSM15644.CDS.1634_CDS or Eggerthella_lenta_DSM15644.CDS.1605 or Eggerthella_lenta_DSM15644.CDS.1200_CDS or Eggerthella_lenta_DSM15644.CDS.3230_CDS or Eggerthella_lenta_DSM15644.CDS.1952 or Eggerthella_lenta_DSM15644.CDS.1631_CDS or Eggerthella_lenta_DSM15644.CDS.1726_CDS or Eggerthella_lenta_DSM15644.CDS.1726 or Eggerthella_lenta_DSM15644.CDS.258_CDS or Eggerthella_lenta_DSM15644.CDS.63_CDS or Eggerthella_lenta_DSM15644.CDS.258) and unknown genes or ((Eggerthella_lenta_DSM15644.CDS.1650 or Eggerthella_lenta_DSM15644.CDS.1650_CDS) and (Eggerthella_lenta_DSM15644.CDS.2278 or Eggerthella_lenta_DSM15644.CDS.1649_CDS or Eggerthella_lenta_DSM15644.CDS.2278_CDS or Eggerthella_lenta_DSM15644.CDS.1649))
   MetaNetX MNXR26704

11. succinate dehydrogenase (SUCD1), EC 1.3.5.2
   Flavin adenine dinucleotide oxidized + Succinate ⇌ Flavin adenine dinucleotide reduced + Fumarate  (cytosol)
   Genes: (unknown gene and (Eggerthella_lenta_DSM15644.CDS.1649 or Eggerthella_lenta_DSM15644.CDS.1649_CDS or Eggerthella_lenta_DSM15644.CDS.2278_CDS or Eggerthella_lenta_DSM15644.CDS.2278) and (Eggerthella_lenta_DSM15644.CDS.1650 or Eggerthella_lenta_DSM15644.CDS.1650_CDS)) or (Eggerthella_lenta_DSM15644.CDS.621_CDS or Eggerthella_lenta_DSM15644.CDS.2784_CDS or Eggerthella_lenta_DSM15644.CDS.2297_CDS or Eggerthella_lenta_DSM15644.CDS.3299 or Eggerthella_lenta_DSM15644.CDS.1317 or Eggerthella_lenta_DSM15644.CDS.959 or Eggerthella_lenta_DSM15644.CDS.3195_CDS or Eggerthella_lenta_DSM15644.CDS.1634 or Eggerthella_lenta_DSM15644.CDS.1605_CDS or Eggerthella_lenta_DSM15644.CDS.1183 or Eggerthella_lenta_DSM15644.CDS.1631_CDS or Eggerthella_lenta_DSM15644.CDS.1726_CDS or Eggerthella_lenta_DSM15644.CDS.1952 or Eggerthella_lenta_DSM15644.CDS.258 or Eggerthella_lenta_DSM15644.CDS.63_CDS or Eggerthella_lenta_DSM15644.CDS.1726 or Eggerthella_lenta_DSM15644.CDS.258_CDS or Eggerthella_lenta_DSM15644.CDS.2628_CDS or Eggerthella_lenta_DSM15644.CDS.2628 or Eggerthella_lenta_DSM15644.CDS.3230 or Eggerthella_lenta_DSM15644.CDS.1142_CDS or Eggerthella_lenta_DSM15644.CDS.1600 or Eggerthella_lenta_DSM15644.CDS.3230_CDS or Eggerthella_lenta_DSM15644.CDS.1200_CDS or Eggerthella_lenta_DSM15644.CDS.999_CDS or Eggerthella_lenta_DSM15644.CDS.1102 or Eggerthella_lenta_DSM15644.CDS.1634_CDS or Eggerthella_lenta_DSM15644.CDS.1605 or Eggerthella_lenta_DSM15644.CDS.3123_CDS or Eggerthella_lenta_DSM15644.CDS.3291 or Eggerthella_lenta_DSM15644.CDS.1596_CDS or Eggerthella_lenta_DSM15644.CDS.3291_CDS or Eggerthella_lenta_DSM15644.CDS.999 or Eggerthella_lenta_DSM15644.CDS.2318 or Eggerthella_lenta_DSM15644.CDS.2235_CDS or Eggerthella_lenta_DSM15644.CDS.1000_CDS or Eggerthella_lenta_DSM15644.CDS.2747 or Eggerthella_lenta_DSM15644.CDS.3123 or Eggerthella_lenta_DSM15644.CDS.1596 or Eggerthella_lenta_DSM15644.CDS.1142 or Eggerthella_lenta_DSM15644.CDS.1728 or Eggerthella_lenta_DSM15644.CDS.1119 or Eggerthella_lenta_DSM15644.CDS.3377 or Eggerthella_lenta_DSM15644.CDS.621 or Eggerthella_lenta_DSM15644.CDS.1222_CDS or Eggerthella_lenta_DSM15644.CDS.2025_CDS or Eggerthella_lenta_DSM15644.CDS.2318_CDS or Eggerthella_lenta_DSM15644.CDS.1952_CDS or Eggerthella_lenta_DSM15644.CDS.63 or Eggerthella_lenta_DSM15644.CDS.2235 or Eggerthella_lenta_DSM15644.CDS.1600_CDS or Eggerthella_lenta_DSM15644.CDS.3299_CDS or Eggerthella_lenta_DSM15644.CDS.1631 or Eggerthella_lenta_DSM15644.CDS.1183_CDS or Eggerthella_lenta_DSM15644.CDS.2747_CDS or Eggerthella_lenta_DSM15644.CDS.3195 or Eggerthella_lenta_DSM15644.CDS.3094_CDS or Eggerthella_lenta_DSM15644.CDS.1102_CDS or Eggerthella_lenta_DSM15644.CDS.2784 or Eggerthella_lenta_DSM15644.CDS.3377_CDS or Eggerthella_lenta_DSM15644.CDS.1200 or Eggerthella_lenta_DSM15644.CDS.2025 or Eggerthella_lenta_DSM15644.CDS.1119_CDS or Eggerthella_lenta_DSM15644.CDS.1000 or Eggerthella_lenta_DSM15644.CDS.2297 or Eggerthella_lenta_DSM15644.CDS.959_CDS or Eggerthella_lenta_DSM15644.CDS.1222 or Eggerthella_lenta_DSM15644.CDS.3094 or Eggerthella_lenta_DSM15644.CDS.1728_CDS or Eggerthella_lenta_DSM15644.CDS.1317_CDS)
   MetaNetX MNXR82874

12. fumarate reductase (FRD3), EC 1.3.99.1
   2-Demethylmenaquinol 8 + Fumarate → 2-Demethylmenaquinone 8 + Succinate  (cytosol)
   Genes: (Eggerthella_lenta_DSM15644.CDS.1649 or Eggerthella_lenta_DSM15644.CDS.2278_CDS or Eggerthella_lenta_DSM15644.CDS.1649_CDS or Eggerthella_lenta_DSM15644.CDS.2278) or (unknown gene and (Eggerthella_lenta_DSM15644.CDS.63 or Eggerthella_lenta_DSM15644.CDS.2235 or Eggerthella_lenta_DSM15644.CDS.3299_CDS or Eggerthella_lenta_DSM15644.CDS.1600_CDS or Eggerthella_lenta_DSM15644.CDS.1631 or Eggerthella_lenta_DSM15644.CDS.1183_CDS or Eggerthella_lenta_DSM15644.CDS.3195 or Eggerthella_lenta_DSM15644.CDS.2747_CDS or Eggerthella_lenta_DSM15644.CDS.3094_CDS or Eggerthella_lenta_DSM15644.CDS.1102_CDS or Eggerthella_lenta_DSM15644.CDS.2784 or Eggerthella_lenta_DSM15644.CDS.3377_CDS or Eggerthella_lenta_DSM15644.CDS.1200 or Eggerthella_lenta_DSM15644.CDS.2025 or Eggerthella_lenta_DSM15644.CDS.1119_CDS or Eggerthella_lenta_DSM15644.CDS.1000 or Eggerthella_lenta_DSM15644.CDS.2297 or Eggerthella_lenta_DSM15644.CDS.959_CDS or Eggerthella_lenta_DSM15644.CDS.1222 or Eggerthella_lenta_DSM15644.CDS.3094 or Eggerthella_lenta_DSM15644.CDS.1728_CDS or Eggerthella_lenta_DSM15644.CDS.1317_CDS or Eggerthella_lenta_DSM15644.CDS.1596_CDS or Eggerthella_lenta_DSM15644.CDS.3291_CDS or Eggerthella_lenta_DSM15644.CDS.999 or Eggerthella_lenta_DSM15644.CDS.2318 or Eggerthella_lenta_DSM15644.CDS.2235_CDS or Eggerthella_lenta_DSM15644.CDS.1000_CDS or Eggerthella_lenta_DSM15644.CDS.2747 or Eggerthella_lenta_DSM15644.CDS.3123 or Eggerthella_lenta_DSM15644.CDS.1142 or Eggerthella_lenta_DSM15644.CDS.1596 or Eggerthella_lenta_DSM15644.CDS.1728 or Eggerthella_lenta_DSM15644.CDS.3377 or Eggerthella_lenta_DSM15644.CDS.1119 or Eggerthella_lenta_DSM15644.CDS.621 or Eggerthella_lenta_DSM15644.CDS.1222_CDS or Eggerthella_lenta_DSM15644.CDS.2318_CDS or Eggerthella_lenta_DSM15644.CDS.2025_CDS or Eggerthella_lenta_DSM15644.CDS.1952_CDS or Eggerthella_lenta_DSM15644.CDS.1631_CDS or Eggerthella_lenta_DSM15644.CDS.1726_CDS or Eggerthella_lenta_DSM15644.CDS.1952 or Eggerthella_lenta_DSM15644.CDS.63_CDS or Eggerthella_lenta_DSM15644.CDS.258 or Eggerthella_lenta_DSM15644.CDS.1726 or Eggerthella_lenta_DSM15644.CDS.258_CDS or Eggerthella_lenta_DSM15644.CDS.2628_CDS or Eggerthella_lenta_DSM15644.CDS.2628 or Eggerthella_lenta_DSM15644.CDS.3230 or Eggerthella_lenta_DSM15644.CDS.1142_CDS or Eggerthella_lenta_DSM15644.CDS.1600 or Eggerthella_lenta_DSM15644.CDS.1200_CDS or Eggerthella_lenta_DSM15644.CDS.3230_CDS or Eggerthella_lenta_DSM15644.CDS.999_CDS or Eggerthella_lenta_DSM15644.CDS.1102 or Eggerthella_lenta_DSM15644.CDS.1634_CDS or Eggerthella_lenta_DSM15644.CDS.1605 or Eggerthella_lenta_DSM15644.CDS.3123_CDS or Eggerthella_lenta_DSM15644.CDS.3291 or Eggerthella_lenta_DSM15644.CDS.621_CDS or Eggerthella_lenta_DSM15644.CDS.2784_CDS or Eggerthella_lenta_DSM15644.CDS.2297_CDS or Eggerthella_lenta_DSM15644.CDS.959 or Eggerthella_lenta_DSM15644.CDS.3299 or Eggerthella_lenta_DSM15644.CDS.1317 or Eggerthella_lenta_DSM15644.CDS.3195_CDS or Eggerthella_lenta_DSM15644.CDS.1634 or Eggerthella_lenta_DSM15644.CDS.1605_CDS or Eggerthella_lenta_DSM15644.CDS.1183) and unknown genes or ((Eggerthella_lenta_DSM15644.CDS.1650_CDS or Eggerthella_lenta_DSM15644.CDS.1650) and (Eggerthella_lenta_DSM15644.CDS.2278 or Eggerthella_lenta_DSM15644.CDS.1649_CDS or Eggerthella_lenta_DSM15644.CDS.2278_CDS or Eggerthella_lenta_DSM15644.CDS.1649))
   MetaNetX MNXR69006

13. succinate dehydrogenase (irreversible) (SUCDi), EC 1.3.5.2
   Ubiquinone-8 + Succinate → Fumarate + Ubiquinol-8  (cytosol)
   Genes: (Eggerthella_lenta_DSM15644.CDS.2278 or Eggerthella_lenta_DSM15644.CDS.1649 or Eggerthella_lenta_DSM15644.CDS.1649_CDS or Eggerthella_lenta_DSM15644.CDS.2278_CDS) or unknown genes and (Eggerthella_lenta_DSM15644.CDS.2235 or Eggerthella_lenta_DSM15644.CDS.3299_CDS or Eggerthella_lenta_DSM15644.CDS.1600_CDS or Eggerthella_lenta_DSM15644.CDS.1631 or Eggerthella_lenta_DSM15644.CDS.1183_CDS or Eggerthella_lenta_DSM15644.CDS.63 or Eggerthella_lenta_DSM15644.CDS.1102_CDS or Eggerthella_lenta_DSM15644.CDS.2747_CDS or Eggerthella_lenta_DSM15644.CDS.3195 or Eggerthella_lenta_DSM15644.CDS.3094_CDS or Eggerthella_lenta_DSM15644.CDS.1119_CDS or Eggerthella_lenta_DSM15644.CDS.2784 or Eggerthella_lenta_DSM15644.CDS.3377_CDS or Eggerthella_lenta_DSM15644.CDS.1200 or Eggerthella_lenta_DSM15644.CDS.2025 or Eggerthella_lenta_DSM15644.CDS.1222 or Eggerthella_lenta_DSM15644.CDS.3094 or Eggerthella_lenta_DSM15644.CDS.1728_CDS or Eggerthella_lenta_DSM15644.CDS.1317_CDS or Eggerthella_lenta_DSM15644.CDS.1000 or Eggerthella_lenta_DSM15644.CDS.2297 or Eggerthella_lenta_DSM15644.CDS.959_CDS or Eggerthella_lenta_DSM15644.CDS.2318 or Eggerthella_lenta_DSM15644.CDS.2235_CDS or Eggerthella_lenta_DSM15644.CDS.1000_CDS or Eggerthella_lenta_DSM15644.CDS.1596_CDS or Eggerthella_lenta_DSM15644.CDS.3291_CDS or Eggerthella_lenta_DSM15644.CDS.999 or Eggerthella_lenta_DSM15644.CDS.2747 or Eggerthella_lenta_DSM15644.CDS.1119 or Eggerthella_lenta_DSM15644.CDS.3377 or Eggerthella_lenta_DSM15644.CDS.3123 or Eggerthella_lenta_DSM15644.CDS.1142 or Eggerthella_lenta_DSM15644.CDS.1596 or Eggerthella_lenta_DSM15644.CDS.1728 or Eggerthella_lenta_DSM15644.CDS.2318_CDS or Eggerthella_lenta_DSM15644.CDS.2025_CDS or Eggerthella_lenta_DSM15644.CDS.1952_CDS or Eggerthella_lenta_DSM15644.CDS.621 or Eggerthella_lenta_DSM15644.CDS.1222_CDS or Eggerthella_lenta_DSM15644.CDS.1952 or Eggerthella_lenta_DSM15644.CDS.1631_CDS or Eggerthella_lenta_DSM15644.CDS.1726_CDS or Eggerthella_lenta_DSM15644.CDS.1726 or Eggerthella_lenta_DSM15644.CDS.258_CDS or Eggerthella_lenta_DSM15644.CDS.63_CDS or Eggerthella_lenta_DSM15644.CDS.258 or Eggerthella_lenta_DSM15644.CDS.1142_CDS or Eggerthella_lenta_DSM15644.CDS.3230 or Eggerthella_lenta_DSM15644.CDS.1600 or Eggerthella_lenta_DSM15644.CDS.2628_CDS or Eggerthella_lenta_DSM15644.CDS.2628 or Eggerthella_lenta_DSM15644.CDS.3123_CDS or Eggerthella_lenta_DSM15644.CDS.3291 or Eggerthella_lenta_DSM15644.CDS.1200_CDS or Eggerthella_lenta_DSM15644.CDS.3230_CDS or Eggerthella_lenta_DSM15644.CDS.999_CDS or Eggerthella_lenta_DSM15644.CDS.1102 or Eggerthella_lenta_DSM15644.CDS.1634_CDS or Eggerthella_lenta_DSM15644.CDS.1605 or Eggerthella_lenta_DSM15644.CDS.2784_CDS or Eggerthella_lenta_DSM15644.CDS.2297_CDS or Eggerthella_lenta_DSM15644.CDS.621_CDS or Eggerthella_lenta_DSM15644.CDS.3195_CDS or Eggerthella_lenta_DSM15644.CDS.1317 or Eggerthella_lenta_DSM15644.CDS.3299 or Eggerthella_lenta_DSM15644.CDS.959 or Eggerthella_lenta_DSM15644.CDS.1605_CDS or Eggerthella_lenta_DSM15644.CDS.1183 or Eggerthella_lenta_DSM15644.CDS.1634)) or ((Eggerthella_lenta_DSM15644.CDS.2278_CDS or Eggerthella_lenta_DSM15644.CDS.1649_CDS or Eggerthella_lenta_DSM15644.CDS.1649 or Eggerthella_lenta_DSM15644.CDS.2278) and (Eggerthella_lenta_DSM15644.CDS.1650_CDS or Eggerthella_lenta_DSM15644.CDS.1650))
   MetaNetX MNXR69008

14. fumarate reductase (FRD7), EC 1.3.99.1
   Fumarate + Ubiquinol-8 → Ubiquinone-8 + Succinate  (cytosol)

15. Fumarase (FUM), EC 4.2.1.2
   Fumarate + Water ⇌ L-malate  (cytosol)
   Genes: (Eggerthella_lenta_DSM15644.CDS.2975_CDS or Eggerthella_lenta_DSM15644.CDS.2975) or (Eggerthella_lenta_DSM15644.CDS.2974_CDS or Eggerthella_lenta_DSM15644.CDS.2974)
   Rhea 12463; KEGG R01082; MetaNetX MNXR99705